# Amino sugar and nucleotide sugar metabolism - Stieleria bergensis SV_7m_r
KEGG pathway sber00520
Organism: Stieleria bergensis SV_7m_r (Prokaryotes > Bacteria > Planctomycetota > Pirellulales)
Genes are placed on KEGG's reference pathway by orthology. The organism may not use every step.
Only part of this genome's gene assignments is listed here.
Class: Metabolism > Glycan biosynthesis and metabolism

Reactions:
  alpha-D-Glucose 6-phosphate <=> D-Glucose 1-phosphate. D-Glucose 1-phosphate <=> alpha-D-Glucose 6-phosphate (R00959, EC 5.4.2.2). Catalysed by phosphoglucomutase: pgcA (SV7mr_14330).
  UDP-glucose <=> UDP-alpha-D-galactose (R00291, EC 5.1.3.2). Catalysed by UDP-glucose 4-epimerase: galE_1 (SV7mr_45330).
